One subsystem of Path2Models BMID000000140317, a genome-scale metabolic model of Equus caballus: 13 reactions and 22 genes.
The model assigns no subsystems; reactions are grouped by the KEGG pathway of their KEGG reaction, so a group may be only a fragment of its pathway. Arrows are two-way because the pipeline did not curate directions.

reaction | equation | compartment | EC | gene rule | PMID
UDPglucose:5-(D-galactosyloxy)-L-lysine-procollagen D-glucosyltransferase | UDP + 1,2-D-Glucosyl-5-D-(galactosyloxy)-L-lysine-procollagen <-> procollagen 5-(D-galactosyloxy)-L-lysine + UDP-D-glucose(2-) | intracellular | 2.4.1.66 | PLOD3 | -
UDPgalactose:procollagen-5-hydroxy-L-lysine D-galactosyltransferase | H(+) + UDP + procollagen 5-(D-galactosyloxy)-L-lysine <-> UDP-alpha-D-galactose + a [procollagen]-5-hydroxy-L-lysine | intracellular | 2.4.1.50 | COLGALT2 or PLOD3 or COLGALT1 | -
MNXR61089_i | UDP + MNXM7897 <-> UDP-alpha-D-galactose + MNXM9275 | intracellular | 2.4.1.- | LOC100065936 or B4GALT3 or B4GALT2 or B4GALT1 | -
UDP-D-GlcNAc:O-L-fucosylpeptide 3-beta-N-acetyl-D-glucosaminyltransferase | UDP + MNXM9275 <-> UDP-N-acetyl-alpha-D-glucosamine(2-) + MNXM7901 | intracellular | 2.4.1.222 | RFNG or MFNG or LFNG | -
MNXR61099_i | UDP-D-glucose(2-) + MNXM7901 <-> MNXM13367 + UDP | intracellular | 2.4.1.- | B3GLCT | -
GDP-beta-L-fucose:polypeptide O-alpha-L-fucosyltransferase | GDP-beta-L-fucose(2-) + Protein serine <-> GDP(2-) + MNXM7901 | intracellular | 2.4.1.221 | POFUT2 or POFUT1 | -
MNXR61094_i | UDP-N-acetyl-alpha-D-glucosamine(2-) + Protein serine <-> MNXM13377 + UDP | intracellular | 2.4.1.- | OGT | -
MNXR60458_i | UDP-N-acetyl-alpha-D-glucosamine(2-) + MNXM9317 <-> MNXM13362 + UDP | intracellular | 2.4.1.- | MGAT5B | -
MNXR61098_i | UDP + MNXM9307 <-> UDP-D-glucose(2-) + Protein serine | intracellular | 2.4.1.- | POGLUT1 | -
MNXR48822_i | Dolichyl phosphate D-mannose + Protein serine <-> MNXM7893 + Dolichyl phosphate | intracellular | 2.4.1.109 | POMT2 or POMT1 | -
CMP-N-acetylneuraminate:beta-D-galactosyl-(1->4)-N-acetyl-D-glucosaminyl-glycoprotein alpha-(2->3)-N-acetylneuraminyltransferase | CMP-N-acetyl-beta-neuraminate + MNXM7897 <-> MNXM13321 + CMP | intracellular | 2.4.99.6 | ST6GAL1 or ST6GAL2 | -
CMP-N-acetylneuraminate:beta-D-galactosyl-(1->4)-N-acetyl-beta-D-glucosamine alpha-(2->6)-N-acetylneuraminyltransferase | CMP-N-acetyl-beta-neuraminate + MNXM7897 <-> MNXM13330 + CMP | intracellular | 2.4.99.1 | ST6GAL1 or ST6GAL2 | -
MNXR61084_i | UDP-alpha-D-xylose + MNXM9307 <-> MNXM13349 + UDP | intracellular | 2.4.2.- | GXYLT1 or GXYLT2 | -

Genes: COLGALT2, PLOD3, COLGALT1, B3GLCT, ST6GAL1, ST6GAL2, RFNG, MFNG, LFNG, LOC100065936, B4GALT3, B4GALT2, B4GALT1, POFUT2, POFUT1, POGLUT1, GXYLT1, GXYLT2, OGT, POMT2, POMT1, MGAT5B

Subsystem: Other types of O-glycan biosynthesis